One subsystem of EMBL GEMs Tepidibacillus decaturensis Z9, a genome-scale metabolic model of Tepidibacillus decaturensis Z9: 3 reactions and 4 genes.
The model file names no subsystems; reactions are grouped by the subsystem or pathway that their identifiers have in BiGG, VMH, KEGG or MetaCyc, so a group may be only a fragment of its pathway.

1. 2-oxoglutarate synthase (rev), EC 1.2.7.3
   2-Oxoglutarate + CoA + H+ + Oxidized ferredoxin => CO2 + Succinyl-CoA + Reduced ferredoxin  (cytosol)
   Genes: WP_068724001.1 and WP_068725247.1

2. Pyruvate carboxylase, EC 6.4.1.1
   ATP + Bicarbonate + Pyruvate => ADP + H+ + Oxaloacetate + Phosphate  (cytosol)
   Genes: WP_068725901.1

3. Pyruvate dehydrogenase (dihydrolipoamide dehydrogenase) reversible, EC 1.8.1.4
   NAD+ + Dihydrolipoamide => H+ + NADH + Lipoamide  (cytosol)
   Genes: WP_068724170.1

Genes: WP_068724001.1, WP_068725247.1, WP_068725901.1, WP_068724170.1

Subsystem: TCA cycle